Organism: Leptotrichia trevisanii. Proteins placed by automatic annotation (unreviewed entries).

Sub-pathway: formate from pyruvate
Step 1 of 1: formate C-acetyltransferase (EC 2.3.1.54). Genes: pflB (JMUB3870_2183, A0A510L2I5)
  formate + acetyl-CoA = pyruvate + CoA [RHEA:11844]

Pathway: pyruvate fermentation (fermentation) in Leptotrichia trevisanii.
